Nucleotide excision repair - Cobetia amphilecti
KEGG pathway camh03420
Organism: Cobetia amphilecti (Prokaryotes > Bacteria > other Gammaproteobacteria > Cobetia)
Projected from a reference pathway through KEGG orthologs, so not all of it need apply to this organism.
Class: Genetic Information Processing > Replication and repair

Genes:
* mfd (LCW13_04395): transcription-repair coupling factor [K03723; EC 5.6.2.4]
* uvrA (LCW13_16465): excinuclease ABC subunit UvrA [K03701]
* uvrB (LCW13_09735): excinuclease ABC subunit UvrB [K03702]
* uvrC (LCW13_12790): excinuclease ABC subunit UvrC [K03703]
* LCW13_04625: ATP-dependent helicase [K03657; EC 5.6.2.4]
* uvrD (LCW13_17150): DNA helicase II [K03657; EC 5.6.2.4]
* polA (LCW13_01185): DNA polymerase I [K02335; EC 2.7.7.7]
* ligA (LCW13_01970): NAD-dependent DNA ligase LigA [K01972; EC 6.5.1.2]
* LCW13_08485: ATP-dependent DNA helicase [K10844; EC 5.6.2.3]
